Lysine biosynthesis - Paenibacillus psychroresistens
KEGG pathway ppsc00300
Organism: Paenibacillus psychroresistens (Prokaryotes > Bacteria > Bacilli > Paenibacillus)
Projected from a reference pathway through KEGG orthologs, so not all of it need apply to this organism.
Class: Metabolism > Amino acid metabolism

[Lysine biosynthesis, DAP aminotransferase pathway, aspartate => lysine (module M00527, complete in this genome)]
(1) L-Aspartate => 4-Phospho-L-aspartate. ATP + L-Aspartate <=> ADP + 4-Phospho-L-aspartate (R00480, EC 2.7.2.4). Catalysed by aspartate kinase: dapG (EHS13_16050), EHS13_20615.
(2) 4-Phospho-L-aspartate => L-Aspartate 4-semialdehyde. L-Aspartate 4-semialdehyde + Orthophosphate + NADP+ <=> 4-Phospho-L-aspartate + NADPH + H+ (R02291, EC 1.2.1.11). Catalysed by aspartate-semialdehyde dehydrogenase: asd (EHS13_04325), EHS13_16045.
(3) L-Aspartate 4-semialdehyde => (2S,4S)-4-Hydroxy-2,3,4,5-tetrahydrodipicolinate. L-Aspartate 4-semialdehyde + Pyruvate <=> (2S,4S)-4-Hydroxy-2,3,4,5-tetrahydrodipicolinate + H2O (R10147, EC 4.3.3.7). Catalysed by 4-hydroxy-tetrahydrodipicolinate synthase: EHS13_05130, dapA (EHS13_08440), dapA (EHS13_16055), dapA (EHS13_33740).
(4) (2S,4S)-4-Hydroxy-2,3,4,5-tetrahydrodipicolinate => 2,3,4,5-Tetrahydrodipicolinate. 2,3,4,5-Tetrahydrodipicolinate + NAD+ + H2O <=> (2S,4S)-4-Hydroxy-2,3,4,5-tetrahydrodipicolinate + NADH + H+ (R04198, EC 1.17.1.8). Catalysed by 4-hydroxy-tetrahydrodipicolinate reductase: EHS13_19145. Alternatively: 2,3,4,5-Tetrahydrodipicolinate + NADP+ + H2O <=> (2S,4S)-4-Hydroxy-2,3,4,5-tetrahydrodipicolinate + NADPH + H+ (R04199, EC 1.17.1.8). Catalysed by 4-hydroxy-tetrahydrodipicolinate reductase: EHS13_19145.
(5) 2,3,4,5-Tetrahydrodipicolinate <=> LL-2,6-Diaminoheptanedioate. LL-2,6-Diaminoheptanedioate + 2-Oxoglutarate <=> 2,3,4,5-Tetrahydrodipicolinate + L-Glutamate + H2O (R07613, EC 2.6.1.83). Catalysed by LL-diaminopimelate aminotransferase: EHS13_08885, EHS13_13375, EHS13_18420.
(6) LL-2,6-Diaminoheptanedioate <=> meso-2,6-Diaminoheptanedioate (R02735, EC 5.1.1.7). Catalysed by diaminopimelate epimerase: EHS13_19695, dapF (EHS13_28850).
(7) meso-2,6-Diaminoheptanedioate => L-Lysine. meso-2,6-Diaminoheptanedioate <=> L-Lysine + CO2 (R00451, EC 4.1.1.20). Catalysed by diaminopimelate decarboxylase: lysA (EHS13_14525), lysA (EHS13_21765).

[Further reactions]
- 2-Oxoadipate <=> L-2-Aminoadipate. L-2-Aminoadipate + 2-Oxoglutarate <=> 2-Oxoadipate + L-Glutamate (R01939, EC 2.6.1.39). Catalysed by 2-aminoadipate transaminase: EHS13_26135.
- N-Succinyl-2-L-amino-6-oxoheptanedioate <=> N-Succinyl-LL-2,6-diaminoheptanedioate. N-Succinyl-LL-2,6-diaminoheptanedioate + 2-Oxoglutarate <=> N-Succinyl-2-L-amino-6-oxoheptanedioate + L-Glutamate (R04475, EC 2.6.1.17). Catalysed by acetylornithine/N-succinyldiaminopimelate aminotransferase: EHS13_00680.
- meso-2,6-Diaminoheptanedioate => UDP-N-acetylmuramoyl-L-alanyl-gamma-D-glutamyl-meso-2,6-diaminopimelate. ATP + UDP-N-acetylmuramoyl-L-alanyl-D-glutamate + meso-2,6-Diaminoheptanedioate <=> ADP + Orthophosphate + UDP-N-acetylmuramoyl-L-alanyl-gamma-D-glutamyl-meso-2,6-diaminopimelate (R02788, EC 6.3.2.13). Catalysed by UDP-N-acetylmuramoyl-L-alanyl-D-glutamate--2,6-diaminopimelate ligase: EHS13_13240.
- UDP-N-acetylmuramoyl-L-alanyl-gamma-D-glutamyl-meso-2,6-diaminopimelate => UDP-N-acetylmuramoyl-L-alanyl-D-glutamyl-6-carboxy-L-lysyl-D-alanyl-D-alanine. ATP + UDP-N-acetylmuramoyl-L-alanyl-gamma-D-glutamyl-meso-2,6-diaminopimelate + D-Alanyl-D-alanine <=> ADP + Orthophosphate + UDP-N-acetylmuramoyl-L-alanyl-D-glutamyl-6-carboxy-L-lysyl-D-alanyl-D-alanine (R04617, EC 6.3.2.10). Catalysed by UDP-N-acetylmuramoyl-tripeptide--D-alanyl-D-alanine ligase: EHS13_13245.
- L-Homoserine <=> L-Aspartate 4-semialdehyde. L-Homoserine + NAD+ <=> L-Aspartate 4-semialdehyde + NADH + H+ (R01773, EC 1.1.1.3). Catalysed by homoserine dehydrogenase: EHS13_11195.
- L-Homoserine <=> L-Aspartate 4-semialdehyde. L-Homoserine + NADP+ <=> L-Aspartate 4-semialdehyde + NADPH + H+ (R01775, EC 1.1.1.3). Catalysed by homoserine dehydrogenase: EHS13_11195.

[Compounds on the reference map, across all species]
Acetyl-CoA; 2-Oxoglutarate; L-Lysine; L-Aspartate; L-Homoserine; 2-Oxoadipate; L-Aspartate 4-semialdehyde; N6-(L-1,3-Dicarboxypropyl)-L-lysine; LL-2,6-Diaminoheptanedioate; meso-2,6-Diaminoheptanedioate; L-2-Aminoadipate; (R)-2-Hydroxybutane-1,2,4-tricarboxylate; 4-Phospho-L-aspartate; L-2-Amino-6-oxoheptanedioate; 2,3,4,5-Tetrahydrodipicolinate; (Z)-But-1-ene-1,2,4-tricarboxylate; L-2-Aminoadipate 6-semialdehyde; N6-Acetyl-LL-2,6-diaminoheptanedioate; N-Succinyl-LL-2,6-diaminoheptanedioate; N-Succinyl-2-L-amino-6-oxoheptanedioate; UDP-N-acetylmuramoyl-L-alanyl-gamma-D-glutamyl-meso-2,6-diaminopimelate; UDP-N-acetylmuramoyl-L-alanyl-D-glutamyl-6-carboxy-L-lysyl-D-alanyl-D-alanine; alpha-Aminoadipoyl-S-acyl enzyme; N-Acetyl-L-2-amino-6-oxopimelate; L-2-Aminoadipate adenylate; Homoisocitrate; L-Pyrrolysine; LysW-gamma-L-alpha-aminoadipate; LysW-gamma-L-alpha-aminoadipyl 6-phosphate; LysW-gamma-L-alpha-aminoadipate 6-semialdehyde; LysW-gamma-L-lysine; (2S,4S)-4-Hydroxy-2,3,4,5-tetrahydrodipicolinate; (2R,3R)-3-Methylornithine; (2R,3R)-3-Methylornithinyl-N6-lysine; (2R,3R)-3-Methylglutamyl-5-semialdehyde-N6-lysine

[Modules complete in this genome]
- Lysine biosynthesis, DAP aminotransferase pathway, aspartate => lysine (M00527)

[Related pathways]
- Glycolysis / Gluconeogenesis; Citrate cycle (TCA cycle); Alanine, aspartate and glutamate metabolism; Glycine, serine and threonine metabolism; Lysine degradation; Peptidoglycan biosynthesis; Pyruvate metabolism
